Organism: Methylobacterium oryzihabitans. Proteins placed by automatic annotation (unreviewed entries).

Sub-pathway: menaquinol from 1,4-dihydroxy-2-naphthoate
Step 2 of 2: demethylmenaquinone methyltransferase (EC 2.1.1.163); 2-methoxy-6-polyprenyl-1,4-benzoquinol methylase (EC 2.1.1.201). Genes: ubiE (EOE48_09845, A0A3S2XMX3)
  a 2-demethylmenaquinol + S-adenosyl-L-methionine = a menaquinol + S-adenosyl-L-homocysteine + H(+) [RHEA:42640]
  a 2-methoxy-6-(all-trans-polyprenyl)benzene-1,4-diol + S-adenosyl-L-methionine = a 5-methoxy-2-methyl-3-(all-trans-polyprenyl)benzene-1,4-diol + S-adenosyl-L-homocysteine + H(+) [RHEA:28286]

Pathway: menaquinone biosynthesis (quinol/quinone metabolism) in Methylobacterium oryzihabitans.
